Organism: Carpinus fangiana
Source: MapMan bin assignment (PLAZA 5.0)

Genes assigned to this bin (1):
- Cfa004939

MapMan bin: RNA biosynthesis > RNA polymerase I-dependent transcription > CCG-interacting transcriptional regulator (CBP)
Identifier: 15.2.4
Parent bin: RNA biosynthesis > RNA polymerase I-dependent transcription
